Tetrahydrofolate interconversion in Prevotella communis

Class: One-carbon metabolism. Proteins placed by automatic annotation (unreviewed entries).

Member: glycine hydroxymethyltransferase (EC 2.1.2.1). Genes: glyA (SAMN04487901_1279, A0A1H0FVZ4)
  (6R)-5,10-methylene-5,6,7,8-tetrahydrofolate + glycine + H2O = (6S)-5,6,7,8-tetrahydrofolate + L-serine [RHEA:15481]
Member: methylenetetrahydrofolate reductase (NADH) (EC 1.5.1.54); methylenetetrahydrofolate reductase [NAD(P)H] (EC 1.5.1.20). Genes: SAMN04487901_11873 (A0A1G8A7J1)
  (6S)-5-methyl-5,6,7,8-tetrahydrofolate + NAD(+) = (6R)-5,10-methylene-5,6,7,8-tetrahydrofolate + NADH + H(+) [RHEA:19821]
Member: formate--tetrahydrofolate ligase (EC 6.3.4.3). Genes: fhs (SAMN04487901_101271, A0A1G7SCR1)
  (6S)-5,6,7,8-tetrahydrofolate + formate + ATP = (6R)-10-formyltetrahydrofolate + ADP + phosphate [RHEA:20221]
Member: methylenetetrahydrofolate dehydrogenase (NADP(+)) (EC 1.5.1.5); methenyltetrahydrofolate cyclohydrolase (EC 3.5.4.9). Genes: folD (SAMN04487901_11068, A0A1G7XEB4)
  (6R)-5,10-methylene-5,6,7,8-tetrahydrofolate + NADP(+) = (6R)-5,10-methenyltetrahydrofolate + NADPH [RHEA:22812]
  (6R)-5,10-methenyltetrahydrofolate + H2O = (6R)-10-formyltetrahydrofolate + H(+) [RHEA:23700]
